Organism: Calamus simplicifolius
Source: MapMan bin assignment (PLAZA 5.0)

Genes assigned to this bin (2):
- CALSI_Maker00000534
- CALSI_Maker00001357

MapMan bin: Protein modification > glycosylation > N-linked glycosylation > complex N-glycan maturation > class-I alpha-mannosidase I
Identifier: 18.1.1.6.3
Parent bin: Protein modification > glycosylation > N-linked glycosylation > complex N-glycan maturation
